AGORA2 Burkholderia cepacia LO6: Others
Organism: Burkholderia cepacia LO6
4 reactions and 9 genes.

- NG,NG-Dimethyl-L-arginine + H2O <=> L-citrulline + Dimethylamine in the cytosol. NG,NG-Dimethyl-L-arginine dimethylamidohydrolase (EC 3.5.3.18), encoded by Burkholderia_cepacia_LO6__.RAST.CDS.5128.
- Malonate + H+ => Acetate + CO2 in the cytosol. Malonate decarboxylase (EC 4.1.1.89), encoded by unknown gene and Burkholderia_cepacia_LO6__.RAST.CDS.3270 and Burkholderia_cepacia_LO6__.RAST.CDS.3269 and unknown gene and Burkholderia_cepacia_LO6__.RAST.CDS.3268 and Burkholderia_cepacia_LO6__.RAST.CDS.3272 and Burkholderia_cepacia_LO6__.RAST.CDS.3271.
- NADP+ + Protein dithiol <=> H+ + NADPH + Protein disulfide in the cytosol. NADPH protein-disulfide oxidoreductase, encoded by Burkholderia_cepacia_LO6__.RAST.CDS.4223.
- H2O + Peptide-L-methionine + Oxidized thioredoxin <=> Peptide-L-methionine (R)-S-oxide + Reduced thioredoxin in the cytosol. Peptide-methionine thioredoxin-disulfide S-oxidoreductase, encoded by Burkholderia_cepacia_LO6__.RAST.CDS.817 or Burkholderia_cepacia_LO6__.RAST.CDS.2529.

Genes: Burkholderia_cepacia_LO6__.RAST.CDS.5128, Burkholderia_cepacia_LO6__.RAST.CDS.3270, Burkholderia_cepacia_LO6__.RAST.CDS.3269, Burkholderia_cepacia_LO6__.RAST.CDS.3268, Burkholderia_cepacia_LO6__.RAST.CDS.3272, Burkholderia_cepacia_LO6__.RAST.CDS.3271, Burkholderia_cepacia_LO6__.RAST.CDS.4223, Burkholderia_cepacia_LO6__.RAST.CDS.817, Burkholderia_cepacia_LO6__.RAST.CDS.2529